# Flagellar assembly - Hylemonella gracilis
KEGG pathway hgr02040
Organism: Hylemonella gracilis (Prokaryotes > Bacteria > Betaproteobacteria > Hylemonella)
Derived from the reference map by orthology, which does not show that the pathway is active here.
Class: Cellular Processes > Cell motility

Genes
fliE (DW355_02025): flagellar hook-basal body complex protein FliE [K02408]
DW355_02020: flagellar basal body M-ring protein FliF [K02409]
fliG (DW355_02015): flagellar motor switch protein FliG [K02410]
DW355_02010: flagellar assembly protein FliH [K02411]
fliI (DW355_02005): flagellar protein export ATPase FliI [K02412; EC 7.4.2.8]
fliJ (DW355_02000): flagellar export protein FliJ [K02413]
DW355_01990: flagellar basal body protein FliL [K02415]
fliM (DW355_01985): flagellar motor switch protein FliM [K02416]
DW355_01980: flagellar motor switch protein FliN [K02417]
DW355_01975: flagellar biosynthesis protein flio [K02418]
fliP (DW355_01970): flagellar biosynthetic protein FliP [K02419]
fliQ (DW355_01965): flagellar biosynthetic protein FliQ [K02420]
fliR (DW355_01960): flagellar biosynthetic protein FliR [K02421]
DW355_04225: flagellar type III secretion system protein FlhB [K02401]
flgA (DW355_04180): flagella basal body P-ring formation protein FlgA [K02386]
DW355_04175: flagellar basal body rod protein FlgB [K02387]
flgC (DW355_04170): flagellar basal body rod protein FlgC [K02388]
DW355_04165: flagellar hook assembly protein FlgD [K02389]
DW355_04160: flagellar hook-basal body complex protein [K02390]
DW355_04155: flagellar basal body rod protein FlgF [K02391]
DW355_04145: flagellar basal body L-ring protein FlgH [K02393]
DW355_04140: flagellar basal body P-ring protein FlgI [K02394]
flgJ (DW355_04135): flagellar assembly peptidoglycan hydrolase FlgJ [K02395]
DW355_04130: flagellar hook-associated protein FlgK [K02396]
flgL (DW355_04125): flagellar hook-associated protein 3 [K02397]
DW355_02045: flagellin [K02406]
DW355_02050: flagellin [K02406]
DW355_02055: flagellin [K02406]
DW355_02060: flagellin [K02406]
DW355_02065: flagellin [K02406]
DW355_08455: flagellin [K02406]
DW355_02040: hypothetical protein [K02407]
fliS (DW355_02035): flagellar export chaperone FliS [K02422]
DW355_02030: flagellar protein FliT [K02423]
motA (DW355_04205): flagellar motor stator protein MotA [K02556]
DW355_04210: motility protein MotB [K02557]
flgM (DW355_04185): flagellar biosynthesis anti-sigma factor FlgM [K02398]
DW355_11340: RNA polymerase sigma factor RpoD [K03086]
DW355_04195: flagellar transcriptional regulator FlhD [K02403]
DW355_04200: flagellar transcriptional regulator FlhC [K02402]
rpoN (DW355_04770): RNA polymerase sigma-54 factor [K03092]
DW355_04245: RNA polymerase sigma factor FliA [K02405]
